Homologous recombination - Numida meleagris (helmeted guineafowl)
KEGG pathway nmel03440
Organism: Numida meleagris (helmeted guineafowl) (Eukaryotes > Animals > Birds > Galliformes)
The steps and any description are KEGG's general ones. This genome's genes are matched to them by orthology.
Class: Genetic Information Processing > Replication and repair

Homologous recombination (HR) is essential for the accurate repair of DNA double-strand breaks (DSBs), potentially lethal lesions. HR takes place in the late S-G2 phase of the cell cycle and involves the generation of a single-stranded region of DNA, followed by strand invasion, formation of a Holliday junction, DNA synthesis using the intact strand as a template, branch migration and resolution. It is investigated that RecA/Rad51 family proteins play a central role. The breast cancer susceptibility protein Brca2 and the RecQ helicase BLM (Bloom syndrome mutated) are tumor suppressors that maintain genome integrity, at least in part, through HR.

## Interactions and regulation (reference wiring, genes placed by orthology)
* 110389599 [ATM] phosphorylates BRCA1.
* BRCA1 binds BRIP1, BARD1, RBBP8, PALB2 and ABRAXAS1.
* BRCA1 is linked to BRCA2 (relation type not given).
* RBBP8 binds MRE11.
* BRIP1 binds TOPBP1.
* PALB2 binds BRCA2.
* RAD50 binds MRE11 and RBBP8.
* RAD50 is linked to NBN (relation type not given).
* BABAM1 binds BABAM2, BRCC3 and ABRAXAS1.
* SYCP3 inhibits BRCA2.

## Genes
* SSBP1 (110394570): single-stranded DNA-binding protein, mitochondrial isoform X1 [K03111]
* RAD50 (110405324): DNA repair protein RAD50 [K10866; EC 3.6.-.-]
* MRE11 (110390476): double-strand break repair protein MRE11 isoform X1 [K10865]
* NBN (110393560): nibrin [K10867]
* 110389599: serine-protein kinase ATM-like [K04728; EC 2.7.11.1]
* BRCA1 (110388719): breast cancer type 1 susceptibility protein isoform X1 [K10605; EC 2.3.2.27]
* BARD1 (110400211): BRCA1-associated RING domain protein 1 isoform X1 [K10683]
* RBBP8 (110394936): DNA endonuclease RBBP8 isoform X1 [K20773; EC 3.1.-.-]
* BRIP1 (110407916): Fanconi anemia group J protein isoform X1 [K15362; EC 5.6.2.3]
* TOPBP1 (110393306): DNA topoisomerase 2-binding protein 1 [K10728]
* ABRAXAS1 (110399070): BRCA1-A complex subunit Abraxas isoform X1 [K20774]
* BABAM1 (110388929): BRISC and BRCA1-A complex member 1 [K20776]
* BABAM2 (110396807): BRCA1-A complex subunit BRE isoform X1 [K12173]
* BRCC3 (110403359): lys-63-specific deubiquitinase BRCC36 [K11864; EC 3.4.19.-]
* PALB2 (110405606): partner and localizer of BRCA2 [K10897]
* BRCA2 (110388671): breast cancer type 2 susceptibility protein [K08775]
* SYCP3 (110394020): synaptonemal complex protein 3 [K19528]
* RPA1 (110407771): replication protein [K07466]
* RPA2 (110387245): replication protein [K10739]
* RPA3 (110393277): replication protein [K10740]
* RAD51 (110400934): DNA repair protein RAD51 homolog 1 [K04482]
* RAD52 (110395384): DNA repair protein RAD52 homolog isoform X1 [K10873]
* RAD51B (110402070): DNA repair protein RAD51 homolog 2 isoform X1 [K10869]
* RAD51C (110407941): DNA repair protein RAD51 homolog 3 isoform X1 [K10870]
* RAD51D (110407874): DNA repair protein RAD51 homolog 4 isoform X1 [K10871]
* XRCC2 (110393422): DNA repair protein XRCC2 isoform X1 [K10879]
* XRCC3 (110401208): DNA repair protein XRCC3 isoform X1 [K10880]
* RAD54L (110402476): DNA repair and recombination protein RAD54-like [K10875; EC 5.6.2.-]
* RAD54B (110394514): DNA repair and recombination protein RAD54B isoform X1 [K10877; EC 5.6.2.-]
* POLD2 (110387120): DNA polymerase delta subunit 2 [K02328]
* POLD3 (110392160): DNA polymerase delta subunit 3 isoform X1 [K03504]
* POLD4 (110400875): DNA polymerase delta subunit 4 [K03505]
* BLM (110403676): Bloom syndrome protein isoform X1 [K10901; EC 5.6.2.4]
* TOP3A (110405614): DNA topoisomerase 3-alpha isoform X1 [K03165; EC 5.6.2.1]
* TOP3B (110406193): DNA topoisomerase 3-beta-1 isoform X1 [K03165; EC 5.6.2.1]
* EME1 (110407331): crossover junction endonuclease EME1 isoform X1 [K10882; EC 3.1.22.-]
